Organism: Maribacter caenipelagi. Proteins placed by automatic annotation (unreviewed entries).

Sub-pathway: UMP from uridine
Step 1 of 1: uridine/cytidine kinase (EC 2.7.1.48). Genes: DFQ03_2668 (A0A4R7D075)
  cytidine + ATP = CMP + ADP + H(+) [RHEA:24674]
  uridine + ATP = UMP + ADP + H(+) [RHEA:16825]

Pathway: UMP biosynthesis via salvage pathway (pyrimidine metabolism) in Maribacter caenipelagi.
